# Blastochloris viridis

Carbohydrate-active enzymes of this genome, by CAZy family (locus or protein name [GenBank protein]).
Taxonomy ID: 1079
Lineage: cellular organisms; Bacteria; Pseudomonadati; Pseudomonadota; Alphaproteobacteria; Hyphomicrobiales; Blastochloridaceae; Blastochloris
Glycoside Hydrolases (GH) in 29 proteins; GlycosylTransferases (GT) in 38 proteins; Carbohydrate Esterases (CE) in 5 proteins; Carbohydrate-Binding Modules (CBM) in 5 proteins

GH1 (1): BVIRIDIS_27900 (BglA) [CUU43764.1]
GH3 (1): BVIRIDIS_09940 (NagZ) [CUU41993.1]
GH13 (2): BVIRIDIS_19530 (MalL) [CUU42937.1]; BVIRIDIS_19550 (TreY) [CUU42939.1]
GH15 (1): BVIRIDIS_23150 [CUU43296.1]
GH17 (1): BVIRIDIS_11510 [CUU42145.1]
GH17+GT2 (1): BVIRIDIS_11530 (Pgac_1) [CUU42147.1]
GH23 (3): BVIRIDIS_16090 (Slt_1) [CUU42596.1]; BVIRIDIS_17060 (Slt_2) [CUU42692.1]; BVIRIDIS_07060 [CUU41711.1]
GH24 (1): BVIRIDIS_17900 [CUU42775.1]
GH44 (1): BVIRIDIS_24680 (ManA) [CUU43447.1]
GH50 (1): BVIRIDIS_27890 (fragment) [CUU43763.1]
GH73 (1): BVIRIDIS_31950 [CUU44148.1]
GH102 (1): BVIRIDIS_27240 (MltA) [CUU43698.1]
GH103 (4): BVIRIDIS_27500 (Mltb_4) [CUU43724.1]; BVIRIDIS_32990 (Mltb_1) [CUU44251.1]; BVIRIDIS_20600 (Mltb_3) [CUU43043.1]; BVIRIDIS_20180 (Mltb_2) [CUU43001.1]
GH108 (1): BVIRIDIS_06190 [CUU41626.1]
GH176 (1): BVIRIDIS_01350 [CUU41147.1]
GH186 (1): BVIRIDIS_32060 (MdoG) [CUU44159.1]
GHnc (2): BVIRIDIS_06220 [CUU41629.1]; BVIRIDIS_06480 [CUU41655.1]
GT2 (12): BVIRIDIS_24690 (KfoC) [CUU43448.1]; BVIRIDIS_21170 (fragment) [CUU43100.1]; BVIRIDIS_26810 (Pgac_2) [CUU43656.1]; BVIRIDIS_24760 (fragment) [CUU43455.1]; BVIRIDIS_30420 (SunS) [CUU44013.1]; BVIRIDIS_02050 [CUU41217.1]; BVIRIDIS_32070 (MdoH) [CUU44160.1]; BVIRIDIS_09690 (ArnC) (fragment) [CUU41969.1]; BVIRIDIS_30970 [CUU44051.1]; BVIRIDIS_21560 (YfdH) [CUU43139.1]; BVIRIDIS_20760 [CUU43059.1]; BVIRIDIS_24710 [CUU43450.1]
GT4 (8): BVIRIDIS_00970 (Cotsa_1) [CUU41109.1]; BVIRIDIS_01360 (Glga_1) [CUU41148.1]; BVIRIDIS_14120 (MfpsA) [CUU42400.1]; BVIRIDIS_03640 (Glga_2) [CUU41373.1]; BVIRIDIS_07400 (fragment) [CUU41745.1]; BVIRIDIS_03710 [CUU41380.1]; BVIRIDIS_25460 (Cotsa_2) [CUU43524.1]; BVIRIDIS_03930 (Mgta_1) [CUU41402.1]
GT5 (1): BVIRIDIS_28730 (Glga1) [CUU43846.1]
GT19 (1): BVIRIDIS_18700 (LpxB) [CUU42855.1]
GT20 (2): BVIRIDIS_20570 (Otsa_1) [CUU43040.1]; BVIRIDIS_23170 (Otsa_2) [CUU43298.1]
GT26 (1): BVIRIDIS_24740 (TagA) [CUU43453.1]
GT28 (3): BVIRIDIS_31710 (MurG) [CUU44124.1]; BVIRIDIS_26420 (Ugtp_2) [CUU43617.1]; BVIRIDIS_03940 (Ugtp_1) (fragment) [CUU41403.1]
GT30 (1): BVIRIDIS_01920 (WaaA) [CUU41204.1]
GT35 (1): BVIRIDIS_28700 (MalP) [CUU43843.1]
GT51 (5): BVIRIDIS_33010 (Pbpd_1) [CUU44253.1]; BVIRIDIS_05540 (Mrca_1) [CUU41561.1]; BVIRIDIS_29530 (Mrca_2) [CUU43925.1]; BVIRIDIS_20430 (Pbpd_3) [CUU43026.1]; BVIRIDIS_18290 (Pbpd_2) [CUU42814.1]
GT119 (1): BVIRIDIS_31700 (FtsW) [CUU44123.1]
GT140 (1): BVIRIDIS_26030 [CUU43579.1]
CE1 (1): BVIRIDIS_19900 [CUU42974.1]
CE4 (3): BVIRIDIS_05320 (XynD) [CUU41539.1]; BVIRIDIS_08710 [CUU41873.1]; BVIRIDIS_08720 (PdaA) [CUU41874.1]
CE11 (1): BVIRIDIS_31790 (LpxC) (fragment) [CUU44132.1]
CBM48+GH13 (3): BVIRIDIS_19540 (TreZ) [CUU42938.1]; BVIRIDIS_19520 (Glgx_1) [CUU42936.1]; BVIRIDIS_28710 (GlgB) [CUU43844.1]
CBM48+GH13+GH77 (1): BVIRIDIS_28740 (Glgx_2) [CUU43847.1]
CBM50+CBM50 (1): BVIRIDIS_10030 (Nlpd_1) [CUU42002.1]